EMBL GEMs Treponema primitia ZAS 1: Nucleotide Metabolism
Organism: Treponema primitia ZAS 1
3 reactions and 3 genes.
The model file names no subsystems; reactions are grouped by the subsystem or pathway that their identifiers have in BiGG, VMH, KEGG or MetaCyc, so a group may be only a fragment of its pathway.

1. Adenylate kinase (Inorganic triphosphate), EC 2.7.4.3
   AMP + Inorganic triphosphate <=> ADP + Diphosphate  (cytosol)
   Genes: WP_010261895.1

2. CMP deaminase, EC 3.5.4.12
   CMP + H+ + H2O => Ammonium + UMP  (cytosol)
   Genes: WP_010255932.1

3. CTP synthase  NH3, EC 6.3.4.2
   ATP + Ammonium + UTP => ADP + CTP + 2 H+ + Phosphate  (cytosol)
   Genes: WP_010258021.1

Genes: WP_010261895.1, WP_010255932.1, WP_010258021.1